# Galactose metabolism - Desulfofundulus kuznetsovii
KEGG pathway dku00052
Organism: Desulfofundulus kuznetsovii (Prokaryotes > Bacteria > Clostridia > Desulfofundulus)
The steps and any description are KEGG's general ones. This genome's genes are matched to them by orthology.
Class: Metabolism > Carbohydrate metabolism

## Galactose degradation, Leloir pathway, galactose => alpha-D-glucose-1P (module M00632, partly present)
Step 1: D-Galactose => alpha-D-Galactose. Reaction R10619. No gene is listed for this step.
Step 2: alpha-D-Galactose => alpha-D-Galactose 1-phosphate. Reaction R01092. No gene is listed for this step.
Step 3: alpha-D-Galactose 1-phosphate + UDP-glucose <=> UDP-alpha-D-galactose + D-Glucose 1-phosphate. UDP-glucose + alpha-D-Galactose 1-phosphate <=> D-Glucose 1-phosphate + UDP-alpha-D-galactose (R00955, EC 2.7.7.12). Catalysed by UDPglucose--hexose-1-phosphate uridylyltransferase: Desku_1221.
Step 4: UDP-alpha-D-galactose <=> UDP-glucose. UDP-glucose <=> UDP-alpha-D-galactose (R00291, EC 5.1.3.2). Catalysed by UDP-glucose 4-epimerase: Desku_3367.

## Further reactions
* D-Tagatose 6-phosphate <=> D-Tagatose 1,6-bisphosphate. D-Tagatose 6-phosphate + ATP <=> D-Tagatose 1,6-bisphosphate + ADP (R03236, EC 2.7.1.11). Catalysed by 6-phosphofructokinase 1: Desku_1652; ATP-dependent phosphofructokinase / diphosphate-dependent phosphofructokinase: Desku_1391.
* D-Tagatose 6-phosphate <=> D-Tagatose 1,6-bisphosphate. CTP + D-Tagatose 6-phosphate <=> CDP + D-Tagatose 1,6-bisphosphate (R03237, EC 2.7.1.11). Catalysed by 6-phosphofructokinase 1: Desku_1652.
* D-Tagatose 6-phosphate <=> D-Tagatose 1,6-bisphosphate. UTP + D-Tagatose 6-phosphate <=> UDP + D-Tagatose 1,6-bisphosphate (R03238, EC 2.7.1.11). Catalysed by 6-phosphofructokinase 1: Desku_1652.
* D-Tagatose 6-phosphate <=> D-Tagatose 1,6-bisphosphate. ITP + D-Tagatose 6-phosphate <=> IDP + D-Tagatose 1,6-bisphosphate (R03239, EC 2.7.1.11). Catalysed by 6-phosphofructokinase 1: Desku_1652.
* alpha-D-Glucose <=> alpha-D-Glucose 6-phosphate. ATP + alpha-D-Glucose <=> ADP + alpha-D-Glucose 6-phosphate (R01786, EC 2.7.1.2). Catalysed by glucokinase: Desku_3303.
* D-Glucose 1-phosphate <=> UDP-glucose. UTP + D-Glucose 1-phosphate <=> Diphosphate + UDP-glucose (R00289, EC 2.7.7.9). Catalysed by UTP--glucose-1-phosphate uridylyltransferase: Desku_3368.

## Compounds on the reference map, across all species
UDP-glucose; D-Glucose; UDP-alpha-D-galactose; D-Fructose 6-phosphate; Sucrose; D-Fructose; D-Glucose 1-phosphate; Glycerone phosphate; Glycerol; D-Glyceraldehyde 3-phosphate; D-Galactose; myo-Inositol; D-Mannose; Lactose; alpha-D-Glucose; alpha-D-Galactose 1-phosphate; Raffinose; D-Glyceraldehyde; alpha-D-Glucose 6-phosphate; D-Sorbitol; D-Tagatose; D-Galactonate; alpha-D-Galactose; D-Tagatose 6-phosphate; D-Galactose 6-phosphate; N-Acetyl-D-galactosamine; 2-Dehydro-3-deoxy-D-galactonate; alpha-D-Galactosyl-(1->3)-1D-myo-inositol; 2-Dehydro-3-deoxy-6-phospho-D-galactonate; Stachyose; Galactitol; D-Galactosamine; D-Galactono-1,5-lactone; D-Galactono-1,4-lactone; UDP-alpha-D-galactofuranose; D-Tagatose 1,6-bisphosphate; Lactose 6'-phosphate; Melibiitol; Epimelibiose; 3-beta-D-Galactosyl-sn-glycerol; Melibiose; D-Gal alpha 1->6D-Gal alpha 1->6D-Glucose; Galactan; Galactitol 1-phosphate; N-Acetyl-D-galactosamine 6-phosphate; D-Galactosamine 6-phosphate

## Related pathways
* Glycolysis / Gluconeogenesis; Pentose phosphate pathway; Pentose and glucuronate interconversions; Fructose and mannose metabolism; Amino sugar and nucleotide sugar metabolism
